Organism: Alsobacter soli. Proteins placed by automatic annotation (unreviewed entries).

Sub-pathway: protoheme from protoporphyrin-IX
Step 1 of 1: protoporphyrin ferrochelatase (EC 4.98.1.1); coproporphyrin ferrochelatase (EC 4.99.1.9). Genes: hemH (SLNSH_01490, A0A2T1HZE5)
  heme b + 2 H(+) = protoporphyrin IX + Fe(2+) [RHEA:22584]
  Fe-coproporphyrin III + 2 H(+) = coproporphyrin III + Fe(2+) [RHEA:49572]

Pathway: protoheme biosynthesis (porphyrin-containing compound metabolism) in Alsobacter soli.
